Organism: Nestor notabilis. Proteins placed by automatic annotation (unreviewed entries).

Member: protein xylosyltransferase (EC 2.4.2.26). Genes: N333_13498 (A0A091RPL6)
  L-seryl-[protein] + UDP-alpha-D-xylose = 3-O-(beta-D-xylosyl)-L-seryl-[protein] + UDP + H(+) [RHEA:50192]

Pathway: chondroitin sulfate biosynthesis (glycan metabolism) in Nestor notabilis.
